# Lipid metabolism > sphingolipid biosynthesis > glycosylinositol phosphorylceramide (GIPC) biosynthesis > inositol phosphorylceramide glucuronosyltransferase (IPUT1)

Organism: Solanum lycopersicum
Source: MapMan bin assignment (PLAZA 5.0)

Genes assigned to this bin (2):
- LOC101249825 (inositol phosphorylceramide glucuronosyltransferase 1)
- LOC101248962 (inositol phosphorylceramide glucuronosyltransferase 1)

Identifier: 5.4.14.2
Parent bin: Lipid metabolism > sphingolipid biosynthesis > glycosylinositol phosphorylceramide (GIPC) biosynthesis
